Gene set: KEGG_PHOSPHATIDYLINOSITOL_GLYCAN,_CLASS_V
Species: Populus trichocarpa
Database: PlantGSEA
Description: phosphatidylinositol glycan, class V

Genes (1):
- Potri.003G216900
